Organism: Solanum tuberosum
Source: MapMan bin assignment (Mercator4 v7, UniTato)

Genes assigned to this bin (1):
- Soltu.DM.03G000120

MapMan bin: 7 > 13 > 4 > 3 > 2
Identifier: 7.13.4.3.2
Parent bin: 7 > 13 > 4 > 3
